Organism: Streptococcus penaeicida. Proteins placed by automatic annotation (unreviewed entries).

Member: glucose-1-phosphate adenylyltransferase (EC 2.7.7.27). Genes: glgC (AT575_02280, A0A2N8LDB1)
  alpha-D-glucose 1-phosphate + ATP + H(+) = ADP-alpha-D-glucose + diphosphate [RHEA:12120]
Member: starch synthase (EC 2.4.1.21). Genes: glgA (AT575_02290, A0A2N8LDB4)
  [(1->4)-alpha-D-glucosyl](n) + ADP-alpha-D-glucose = [(1->4)-alpha-D-glucosyl](n+1) + ADP + H(+) [RHEA:18189]
Other members. Genes: glgB (AT575_02275, A0A2N8LDB9)

Pathway: glycogen biosynthesis (glycan biosynthesis) in Streptococcus penaeicida.
